Organism: Cucumis sativus
Source: MapMan bin assignment (MapMan store resource 536)

Genes assigned to this bin (1):
- csav3_6g014010

MapMan bin: RNA processing > RNA homeostasis > Exosome complex > EXO9 core complex > component MTR3/RRP41L
Identifier: 16.4.2.1.9
Parent bin: RNA processing > RNA homeostasis > Exosome complex > EXO9 core complex
